# Amino acid metabolism > aspartate group amino acid biosynthesis > aspartate-derived amino acids > isoleucine > acetolactate synthase complex > regulatory subunit

Organism: Physcomitrium patens
Source: MapMan bin assignment (MapMan store resource 542)

Genes assigned to this bin (2):
- pp3c21_6120v3.1
- pp3c22_2520v3.1

Identifier: 4.2.2.8.3.2
Parent bin: Amino acid metabolism > aspartate group amino acid biosynthesis > aspartate-derived amino acids > isoleucine > acetolactate synthase complex
